Organism: Mus musculus (translated from human by orthology)
Evidence: text mining, prediction, high-throughput screens or automatic expansion of pathway diagrams; not curated as such by hand

Text-mined or predicted regulation:
1. Transcription factors without a cited paper, each regulates transcription of [this gene product]: Bhlhe22, Hbp1, Hmgn3, Mynn, Zhx2 [ReMap, DoRothEA confidence D]; Ets1, Runx1, Spi1, Tfap2c [PAZAR, DoRothEA confidence D]; Znf263 [ENCODE-proximal, PAZAR, DoRothEA confidence D]

Target: Neil1
Identifier: Q8K4Q6
Protein name: Endonuclease 8-like 1